Organism: Elaeis guineensis
Source: MapMan bin assignment (PLAZA 5.0)

Subgroup 1 (1):
p5.00_sc00271_p0040

MapMan bin: Protein modification > phosphorylation > TKL protein kinase superfamily > RLCK-VIII receptor-like protein kinase families
Identifier: 18.4.1.38
Parent bin: Protein modification > phosphorylation > TKL protein kinase superfamily
Child terms with annotated genes: Protein modification > phosphorylation > TKL protein kinase superfamily > RLCK-VIII receptor-like protein kinase families > receptor-like protein kinase (RLCK-VIII) (1)
